Reactions with no subsystem in Vibrio natriegens NBRC 15636 = ATCC 14048 = DSM 759
Subsystem of modelc (27410/27410-2020-group-project-group-7_vibrio-natriegens), a genome-scale metabolic model of Vibrio natriegens NBRC 15636 = ATCC 14048 = DSM 759. It holds 21 reactions and 23 genes.

reaction | equation | compartment | EC | gene rule | PMID
ALCD3: Alcohol dehydrogenase (propanol) | Nicotinamide adenine dinucleotide + 1-Propanol <-> H+ + Nicotinamide adenine dinucleotide - reduced + Propanal | cytosol | 1.1.1.202 | WP_020336027.1 | -
ECOAH5_2: 3 hydroxyacyl CoA dehydratase  3 hydroxydodecanoyl CoA | (S)-3-Hydroxydodecanoyl-CoA <-> H2O + Trans Dodec 2 enoyl CoA | cytosol | - | WP_020336011.1 | -
FLDO: NAD(P)H-flavin oxidoreductase | Reduced FMN + Nicotinamide adenine dinucleotide phosphate -> FMN + H+ + Nicotinamide adenine dinucleotide phosphate - reduced | cytosol | 1.5.1.39 | WP_014233684.1 | -
FLDR: Flavodoxin reductase (NADPH) | H+ + Nicotinamide adenine dinucleotide phosphate - reduced + Flavodoxin (oxidized) - obsolete -> Nicotinamide adenine dinucleotide phosphate + Flavodoxin (reduced) - obsolete | cytosol | 1.19.1.1, 1.19.1. | WP_014230674.1 or WP_020333981.1 or (WP_014230845.1 and WP_014234970.1) or (WP_014231139.1 and WP_014234970.1) | -
GRXR: Glutaredoxin reductase | Glutaredoxin (oxidized) + 2 Reduced glutathione -> Glutaredoxin (reduced) + Oxidized glutathione | cytosol | 1.8.4.2 | WP_014231567.1 or WP_014232550.1 or WP_020334288.1 or WP_020335311.1 | -
HOPNTAL3 | 4-Hydroxy-2-oxopentanoate -> Acetaldehyde + Pyruvate | cytosol | 4.1.3.39 | WP_020333217.1 | -
KARA1i: Acetohydroxy acid isomeroreductase | (S)-2-Acetolactate + H+ + Nicotinamide adenine dinucleotide phosphate - reduced -> (R)-2,3-Dihydroxy-3-methylbutanoate + Nicotinamide adenine dinucleotide phosphate | cytosol | 1.1.1.86 | WP_020336240.1 | -
KAT2: 3-ketoacyl-CoA thiolase | 3-Oxohexanoyl-CoA + Coenzyme A -> Acetyl-CoA + Butanoyl-CoA | cytosol | 2.3.1.9 | WP_020333587.1 or WP_020333785.1 or WP_020334580.1 | -
HMGCOASi: Hydroxymethylglutaryl CoA synthase (ir) | Acetoacetyl-CoA + Acetyl-CoA + H2O -> Coenzyme A + H+ + Hydroxymethylglutaryl CoA C27H39N7O20P3S | cytosol | 2.3.3.10 | - | -
KAT3: 3-ketoacyl-CoA thiolase | 3-Oxooctanoyl-CoA + Coenzyme A -> Acetyl-CoA + Hexanoyl-CoA (n-C6:0CoA) | cytosol | 2.3.1.9 | WP_020333587.1 or WP_020334580.1 | -
KAT4: 3-ketoacyl-CoA thiolase | 3-Oxodecanoyl-CoA + Coenzyme A -> Acetyl-CoA + Octanoyl-CoA (n-C8:0CoA) | cytosol | 2.3.1.9 | WP_020333587.1 or WP_020334580.1 | -
KAT5: 3-ketoacyl-CoA thiolase | 3-Oxododecanoyl-CoA + Coenzyme A -> Acetyl-CoA + Decanoyl-CoA (n-C10:0CoA) | cytosol | 2.3.1.9 | WP_020333587.1 or WP_020334580.1 | -
KAT6: 3-ketoacyl-CoA thiolase | 3-Oxotetradecanoyl-CoA + Coenzyme A -> Acetyl-CoA + Dodecanoyl-CoA (n-C12:0CoA) | cytosol | 2.3.1.9 | WP_020333587.1 or WP_020334580.1 | -
KAT7: 3-ketoacyl-CoA thiolase | 3-Oxohexadecanoyl-CoA + Coenzyme A -> Acetyl-CoA + Tetradecanoyl-CoA (n-C14:0CoA) | cytosol | 2.3.1.9 | WP_020333587.1 or WP_020334580.1 | -
NIT1b_1: Nitrogenase | 16 ATP + 16 H2O + 4 Ferredoxin (reduced form 4:2) + Nitrogen -> 16 ADP + 6 H+ + H2 + 2 Ammonium + 16 Phosphate + 4 Ferredoxin (oxidized form 4:2) | cytosol | - | WP_020333595.1 | -
NOX: NADH oxidase | H+ + Nicotinamide adenine dinucleotide - reduced + O2 -> Hydrogen peroxide + Nicotinamide adenine dinucleotide | cytosol | 1.6.3.3 | WP_014233865.1 | -
SULR3_1: Sulfite reductase (ferredoxin dependent) | 8 H+ + Sulfite + 3 Ferredoxin (reduced form 4:2) -> 3 H2O + Hydrogen sulfide + 3 Ferredoxin (oxidized form 4:2) | cytosol | - | WP_020334980.1 and WP_024372983.1 | -
CYSLY3: Cysteine lyase (nadph) | L-Cysteine + H+ + Nicotinamide adenine dinucleotide phosphate - reduced -> L-Alanine + Hydrogen sulfide + Nicotinamide adenine dinucleotide phosphate | cytosol | - | WP_020333444.1 | -
Growth: Biomass reaction | 0.000215957 10-Formyltetrahydrofolate + 0.497466 L-Alanine + 0.000215957 S-Adenosyl-L-methionine + 0.286451 L-Arginine + 0.233442 L-Asparagine + 0.233442 L-Aspartate + 52.4155 ATP + 0.00504062 Calcium + 0.00504062 Chloride + 0.000557809 Coenzyme A + 9.68419e-05 Co2+ + 0.129292 CTP + 0.000686609 Cu2+ + 0.0886878 L-Cysteine + 0.0253397 DATP + 0.0261638 DCTP + 0.0261638 DGTP + 0.0253397 DTTP + 0.000215957 Flavin adenine dinucleotide oxidized + 0.00650293 Fe2+ + 0.00756142 Fe3+ + 0.254849 L-Glutamine + 0.254849 L-Glutamate + 0.59329 Glycine + 0.208303 GTP + 47.0666 H2O + 0.0917461 L-Histidine + 0.281354 L-Isoleucine + 0.189029 Potassium + 0.436303 L-Leucine + 0.332324 L-Lysine + 0.148832 L-Methionine + 0.00840103 Magnesium + 0.000215957 5,10-Methylenetetrahydrofolate + 0.000669178 Mn2+ + 9.68419e-05 Menaquinol 8 + 0.00177318 Nicotinamide adenine dinucleotide + 0.000432883 Nicotinamide adenine dinucleotide phosphate + 0.179414 L-Phenylalanine + 0.214074 L-Proline + 0.000215957 Pyridoxal 5'-phosphate + 0.000215957 Riboflavin + 0.208977 L-Serine + 0.004201 Sulfate + 0.000215957 5,6,7,8-Tetrahydrofolate + 0.000215957 Thiamine diphosphate + 0.245675 L-Threonine + 0.0550478 L-Tryptophan + 0.133541 L-Tyrosine + 0.0968419 Undecaprenyl-diphospho-N-acetylmuramoyl-(N-acetylglucosamine)-L-ala-D-glu-meso-2,6-diaminopimeloyl-D-ala-D-ala + 0.139553 UTP + 0.409798 L-Valine + 0.000330231 Zinc -> 52.2462 ADP + 52.2462 H+ + 52.242 Phosphate + 0.749462 Diphosphate | cytosol | - | - | -
CYSTGL_1: Cystathionine g lyase | H2O + L Cystathionine -> 2-Oxobutanoate + L-Cysteine + Ammonium | cytosol | - | WP_020334539.1 | -
SHSL1_1: O succinylhomoserine lyase  L cysteine | L-Cysteine + O-Succinyl-L-homoserine -> H+ + Succinate + L Cystathionine | cytosol | - | - | -